Protein modification > S-nitrosylation > S-nitrosoglutathione reductase (GSNOR)
Asparagus officinalis, MapMan bin assignment (PLAZA 5.0)

Identifier: 18.7.1
Parent bin: Protein modification > S-nitrosylation

Genes assigned to this bin (1):
- evm.TU.AsparagusV1_07.1997.V1.1
